EMBL GEMs Thermaerobacter subterraneus DSM 13965: Alanine and Aspartate Metabolism
Organism: Thermaerobacter subterraneus DSM 13965
5 reactions and 9 genes.
The model file names no subsystems; reactions are grouped by the subsystem or pathway that their identifiers have in BiGG, VMH, KEGG or MetaCyc, so a group may be only a fragment of its pathway.

1. Alanine racemase, EC 5.1.1.1
   L-Alanine <=> D-Alanine  (cytosol)
   Genes: WP_006904320.1 or WP_006904591.1

2. L-alanine transaminase, EC 2.6.1.2
   2-Oxoglutarate + L-Alanine <=> L-Glutamate + Pyruvate  (cytosol)
   Genes: WP_006905040.1

3. Aspartate transaminase, EC 2.6.1.1
   2-Oxoglutarate + L-Aspartate <=> L-Glutamate + Oxaloacetate  (cytosol)
   Genes: WP_006904092.1 or WP_006904487.1 or WP_006905040.1

4. E L-alanine-alpha-keto acid aminotransferase, EC 2.6.1.12
   L-Alanine + Oxaloacetate <=> L-Aspartate + Pyruvate  (cytosol)
   Genes: WP_006904325.1

5. Asparagine synthase (glutamine-hydrolysing), EC 6.3.5.4
   L-Aspartate + ATP + L-Glutamine + H2O => AMP + L-Asparagine + L-Glutamate + H+ + Diphosphate  (cytosol)
   Genes: WP_006903715.1 or WP_006904203.1 or WP_006904263.1

Genes: WP_006904320.1, WP_006904591.1, WP_006905040.1, WP_006903715.1, WP_006904203.1, WP_006904263.1, WP_006904092.1, WP_006904487.1, WP_006904325.1